MapMan bin: Amino acid metabolism > amino acid degradation > aromatic amino acids > tyrosine
Species: Spirodela polyrhiza
Database: MapMan bin assignment (MapMan store resource 545)
Identifier: 4.6.8.4
Parent bin: Amino acid metabolism > amino acid degradation > aromatic amino acids
Child terms with annotated genes: Amino acid metabolism > amino acid degradation > aromatic amino acids > tyrosine > tyrosine aminotransferase (TAT) (2); Amino acid metabolism > amino acid degradation > aromatic amino acids > tyrosine > homogentisate dioxygenase (HGO) (1); Amino acid metabolism > amino acid degradation > aromatic amino acids > tyrosine > maleylacetoacetate isomerase (MAAI) (1); Amino acid metabolism > amino acid degradation > aromatic amino acids > tyrosine > fumarylacetoacetate hydrolase (FAH) (1)

Amino acid metabolism > amino acid degradation > aromatic amino acids > tyrosine > tyrosine aminotransferase (TAT) (2):
- spipo18g0015300
- spipo3g0044600

Amino acid metabolism > amino acid degradation > aromatic amino acids > tyrosine > homogentisate dioxygenase (HGO) (1):
spipo8g0047800

Amino acid metabolism > amino acid degradation > aromatic amino acids > tyrosine > maleylacetoacetate isomerase (MAAI) (1):
- spipo7g0054400

Amino acid metabolism > amino acid degradation > aromatic amino acids > tyrosine > fumarylacetoacetate hydrolase (FAH) (1):
spipo12g0029200
